Fatty acid synthesis in Clostridium leptum DSM 753
Subsystem of AGORA2 Clostridium leptum DSM 753, a genome-scale metabolic model of Clostridium leptum DSM 753, version 2.01. It holds 89 reactions and 11 genes.

1. 3-oxoacyl-[acyl-carrier-protein] synthase (n-C10:0) (3OAS100), EC 2.3.1.41
   H+ + Malonyl-[acyl-carrier protein] + Octanoyl-ACP (n-C8:0ACP) => 3-Oxodecanoyl-[acyl-carrier protein] + acyl carrier protein + CO2  (cytosol)
   Genes: 428125.8.peg.2102 and 428125.8.peg.2106

2. 3-oxoacyl-[acyl-carrier-protein] reductase (n-C10:0) (3OAR100), EC 1.1.1.100
   3-Oxodecanoyl-[acyl-carrier protein] + H+ + NADPH <=> (R)-3-Hydroxydecanoyl-[acyl-carrier protein] + NADP+  (cytosol)
   Genes: 428125.8.peg.1638 or 428125.8.peg.1650 or 428125.8.peg.2105 or 428125.8.peg.2338 or 428125.8.peg.2827

3. 3-hydroxyacyl-[acyl-carrier-protein] dehydratase (n-C10:0) (3HAD100), EC 4.2.1.59
   (R)-3-Hydroxydecanoyl-[acyl-carrier protein] => H2O + trans-Dec-2-enoyl-[acyl-carrier protein]  (cytosol)
   Genes: 428125.8.peg.2108

4. 10-methyl-undecanoyl-ACPmalonyl-[acyl-carrier-protein] C-acyltransferase (decarboxylating) (3OAS10M11), EC 2.3.1.41
   10-methyl-undecanoyl-ACP + H+ + Malonyl-[acyl-carrier protein] => 12-methyl-3-oxo-tridecanoyl-ACP + acyl carrier protein + CO2  (cytosol)
   Genes: 428125.8.peg.2102 and 428125.8.peg.2106

5. 12-methyl-3-oxo-tridecanoyl-ACPNADP+ oxidoreductase (3OAR12M13), EC 1.1.1.100
   12-methyl-3-oxo-tridecanoyl-ACP + H+ + NADPH <=> 12-methyl-3-hydroxy-tridecanoyl-ACP + NADP+  (cytosol)
   Genes: 428125.8.peg.1638 or 428125.8.peg.1650 or 428125.8.peg.2105 or 428125.8.peg.2338 or 428125.8.peg.2827

6. 12-methyl-3-hydroxy-tridecanoyl-ACP hydro-lyase (3HAD12M13), EC 4.2.1.59
   12-methyl-3-hydroxy-tridecanoyl-ACP => 12-methyl-trans-tridec-2-enoyl-ACP + H2O  (cytosol)
   Genes: 428125.8.peg.2108

7. 10-methyl-dodecanoyl-ACPmalonyl-[acyl-carrier-protein] C-acyltransferase (decarboxylating) (3OAS10M12), EC 2.3.1.41
   10-methyl-dodecanoyl-ACP + H+ + Malonyl-[acyl-carrier protein] => 12-methyl-3-oxo-tetra-decanoyl-ACP + acyl carrier protein + CO2  (cytosol)
   Genes: 428125.8.peg.2102 and 428125.8.peg.2106

8. 12-methyl-3-oxo-tetra-decanoyl-ACPNADP+ oxidoreductase (3OAR12M14), EC 1.1.1.100
   12-methyl-3-oxo-tetra-decanoyl-ACP + H+ + NADPH <=> 12-methyl-3-hydroxy-tetra-decanoyl-ACP + NADP+  (cytosol)
   Genes: 428125.8.peg.1638 or 428125.8.peg.1650 or 428125.8.peg.2105 or 428125.8.peg.2338 or 428125.8.peg.2827

9. 12-methyl-3-hydroxy-tetra-decanoyl-ACP hydro-lyase (3HAD12M14), EC 4.2.1.59
   12-methyl-3-hydroxy-tetra-decanoyl-ACP => 12-methyl-trans-tetra-dec-2-enoyl-ACP + H2O  (cytosol)
   Genes: 428125.8.peg.2108

10. 11-methyl-dodecanoyl-ACPmalonyl-[acyl-carrier-protein] C-acyltransferase (decarboxylating) (3OAS11M12), EC 2.3.1.41
   11-methyl-dodecanoyl-ACP + H+ + Malonyl-[acyl-carrier protein] => 13-methyl-3-oxo-tetra-decanoyl-ACP + acyl carrier protein + CO2  (cytosol)
   Genes: 428125.8.peg.2102 and 428125.8.peg.2106

11. 13-methyl-3-oxo-tetra-decanoyl-ACPNADP+ oxidoreductase (3OAR13M14), EC 1.1.1.100
   13-methyl-3-oxo-tetra-decanoyl-ACP + H+ + NADPH <=> 13-methyl-3-hydroxy-tetra-decanoyl-ACP + NADP+  (cytosol)
   Genes: 428125.8.peg.1638 or 428125.8.peg.1650 or 428125.8.peg.2105 or 428125.8.peg.2338 or 428125.8.peg.2827

12. 13-methyl-3-hydroxy-tetra-decanoyl-ACP hydro-lyase (3HAD13M14), EC 4.2.1.59
   13-methyl-3-hydroxy-tetra-decanoyl-ACP => 13-methyl-trans-tetra-dec-2-enoyl-ACP + H2O  (cytosol)
   Genes: 428125.8.peg.2108

13. 3-oxoacyl-[acyl-carrier-protein] synthase (n-C12:0) (3OAS120), EC 2.3.1.41
   Decanoyl-ACP (n-C10:0ACP) + H+ + Malonyl-[acyl-carrier protein] => 3-Oxododecanoyl-[acyl-carrier protein] + acyl carrier protein + CO2  (cytosol)
   Genes: 428125.8.peg.2102 and 428125.8.peg.2106

14. 3-oxoacyl-[acyl-carrier-protein] reductase (n-C12:0) (3OAR120), EC 1.1.1.100
   3-Oxododecanoyl-[acyl-carrier protein] + H+ + NADPH <=> (R)-3-Hydroxydodecanoyl-[acyl-carrier protein] + NADP+  (cytosol)
   Genes: 428125.8.peg.1638 or 428125.8.peg.1650 or 428125.8.peg.2105 or 428125.8.peg.2338 or 428125.8.peg.2827

15. 3-hydroxyacyl-[acyl-carrier-protein] dehydratase (n-C12:0) (3HAD120), EC 4.2.1.59
   (R)-3-Hydroxydodecanoyl-[acyl-carrier protein] => H2O + trans-Dodec-2-enoyl-[acyl-carrier protein]  (cytosol)
   Genes: 428125.8.peg.2108

16. 12-methyl-tridecanoyl-ACPmalonyl-[acyl-carrier-protein] C-acyltransferase (decarboxylating) (3OAS12M13), EC 2.3.1.41
   12-methyl-tridecanoyl-ACP + H+ + Malonyl-[acyl-carrier protein] => 14-methyl-3-oxo-pentadecanoyl-ACP + acyl carrier protein + CO2  (cytosol)
   Genes: 428125.8.peg.2102 and 428125.8.peg.2106

17. 14-methyl-3-oxo-pentadecanoyl-ACPNADP+ oxidoreductase (3OAR14M15), EC 1.1.1.100
   14-methyl-3-oxo-pentadecanoyl-ACP + H+ + NADPH <=> 14-methyl-3-hydroxy-pentadecanoyl-ACP + NADP+  (cytosol)
   Genes: 428125.8.peg.1638 or 428125.8.peg.1650 or 428125.8.peg.2105 or 428125.8.peg.2338 or 428125.8.peg.2827

18. 14-methyl-3-hydroxy-pentadecanoyl-ACP hydro-lyase (3HAD14M15), EC 4.2.1.59
   14-methyl-3-hydroxy-pentadecanoyl-ACP => 14-methyl-trans-pentadec-2-enoyl-ACP + H2O  (cytosol)
   Genes: 428125.8.peg.2108

19. 12-methyl-tetra-decanoyl-ACPmalonyl-[acyl-carrier-protein] C-acyltransferase (decarboxylating) (3OAS12M14), EC 2.3.1.41
   12-methyl-tetra-decanoyl-ACP + H+ + Malonyl-[acyl-carrier protein] => 14-methyl-3-oxo-hexa-decanoyl-ACP + acyl carrier protein + CO2  (cytosol)
   Genes: 428125.8.peg.2102 and 428125.8.peg.2106

20. 14-methyl-3-oxo-hexa-decanoyl-ACPNADP+ oxidoreductase (3OAR14M16), EC 1.1.1.100
   14-methyl-3-oxo-hexa-decanoyl-ACP + H+ + NADPH <=> 14-methyl-3-hydroxy-hexa-decanoyl-ACP + NADP+  (cytosol)
   Genes: 428125.8.peg.1638 or 428125.8.peg.1650 or 428125.8.peg.2105 or 428125.8.peg.2338 or 428125.8.peg.2827

21. 14-methyl-3-hydroxy-hexa-decanoyl-ACP hydro-lyase (3HAD14M16), EC 4.2.1.59
   14-methyl-3-hydroxy-hexa-decanoyl-ACP => 14-methyl-trans-hexa-dec-2-enoyl-ACP + H2O  (cytosol)
   Genes: 428125.8.peg.2108

22. 13-methyl-tetra-decanoyl-ACPmalonyl-[acyl-carrier-protein] C-acyltransferase (decarboxylating) (3OAS13M14), EC 2.3.1.41
   13-methyl-tetra-decanoyl-ACP + H+ + Malonyl-[acyl-carrier protein] => 15-methyl-3-oxo-hexa-decanoyl-ACP + acyl carrier protein + CO2  (cytosol)
   Genes: 428125.8.peg.2102 and 428125.8.peg.2106

23. 15-methyl-3-oxo-hexa-decanoyl-ACPNADP+ oxidoreductase (3OAR15M16), EC 1.1.1.100
   15-methyl-3-oxo-hexa-decanoyl-ACP + H+ + NADPH <=> 15-methyl-3-hydroxy-hexa-decanoyl-ACP + NADP+  (cytosol)
   Genes: 428125.8.peg.1638 or 428125.8.peg.1650 or 428125.8.peg.2105 or 428125.8.peg.2338 or 428125.8.peg.2827

24. 15-methyl-3-hydroxy-hexa-decanoyl-ACP hydro-lyase (3HAD15M16), EC 4.2.1.59
   15-methyl-3-hydroxy-hexa-decanoyl-ACP => 15-methyl-trans-hexa-dec-2-enoyl-ACP + H2O  (cytosol)
   Genes: 428125.8.peg.2108

25. 3-oxoacyl-[acyl-carrier-protein] synthase (n-C14:0) (3OAS140), EC 2.3.1.41
   Dodecanoyl-ACP (n-C12:0ACP) + H+ + Malonyl-[acyl-carrier protein] => 3-Oxotetradecanoyl-[acyl-carrier protein] + acyl carrier protein + CO2  (cytosol)
   Genes: 428125.8.peg.2102 and 428125.8.peg.2106

26. 3-oxoacyl-[acyl-carrier-protein] reductase (n-C14:0) (3OAR140), EC 1.1.1.100
   3-Oxotetradecanoyl-[acyl-carrier protein] + H+ + NADPH <=> (R)-3-Hydroxytetradecanoyl-[acyl-carrier protein] + NADP+  (cytosol)
   Genes: 428125.8.peg.1638 or 428125.8.peg.1650 or 428125.8.peg.2105 or 428125.8.peg.2338 or 428125.8.peg.2827

27. 3-hydroxyacyl-[acyl-carrier-protein] dehydratase (n-C14:0) (3HAD140), EC 4.2.1.59
   (R)-3-Hydroxytetradecanoyl-[acyl-carrier protein] => H2O + trans-Tetradec-2-enoyl-[acyl-carrier protein]  (cytosol)
   Genes: 428125.8.peg.2108

28. 3-oxoacyl-[acyl-carrier-protein] synthase (n-C16:0) (3OAS160), EC 2.3.1.41
   H+ + Malonyl-[acyl-carrier protein] + Myristoyl-ACP (n-C14:0ACP) => 3-Oxohexadecanoyl-[acyl-carrier protein] + acyl carrier protein + CO2  (cytosol)
   Genes: 428125.8.peg.2102 and 428125.8.peg.2106

29. 3-oxoacyl-[acyl-carrier-protein] reductase (n-C16:0) (3OAR160), EC 1.1.1.100
   3-Oxohexadecanoyl-[acyl-carrier protein] + H+ + NADPH <=> R-3-hydroxypalmitoyl-[acyl-carrier protein] + NADP+  (cytosol)
   Genes: 428125.8.peg.1638 or 428125.8.peg.1650 or 428125.8.peg.2105 or 428125.8.peg.2338 or 428125.8.peg.2827

30. 3-hydroxyacyl-[acyl-carrier-protein] dehydratase (n-C16:0) (3HAD160), EC 4.2.1.59
   R-3-hydroxypalmitoyl-[acyl-carrier protein] => H2O + trans-Hexadec-2-enoyl-[acyl-carrier protein]  (cytosol)
   Genes: 428125.8.peg.2108

31. 3-oxoacyl-[acyl-carrier-protein] synthase (n-C18:0) (3OAS180), EC 2.3.1.41
   H+ + Malonyl-[acyl-carrier protein] + Palmitoyl-ACP (n-C16:0ACP) => 3-Oxooctadecanoyl-[acyl-carrier protein] + acyl carrier protein + CO2  (cytosol)
   Genes: 428125.8.peg.2102 and 428125.8.peg.2106

32. 3-oxoacyl-[acyl-carrier-protein] reductase (n-C18:0) (3OAR180), EC 1.1.1.100
   3-Oxooctadecanoyl-[acyl-carrier protein] + H+ + NADPH <=> (R)-3-Hydroxyoctadecanoyl-[acyl-carrier protein] + NADP+  (cytosol)
   Genes: 428125.8.peg.1638 or 428125.8.peg.1650 or 428125.8.peg.2105 or 428125.8.peg.2338 or 428125.8.peg.2827

33. 3-hydroxyacyl-[acyl-carrier-protein] dehydratase (n-C18:0) (3HAD180), EC 4.2.1.59
   (R)-3-Hydroxyoctadecanoyl-[acyl-carrier protein] => H2O + trans-octadec-2-enoyl-[acyl-carrier protein]  (cytosol)
   Genes: 428125.8.peg.2108

34. 2-methylpropionyl-ACPmalonyl-[acyl-carrier-protein] C-acyltransferase (decarboxylating) (3OAS2M3), EC 2.3.1.41
   2-methylpropionyl-ACP,isobutyryl-ACP + H+ + Malonyl-[acyl-carrier protein] => 4-methyl-3-oxo-pentanoyl-ACP + acyl carrier protein + CO2  (cytosol)
   Genes: 428125.8.peg.2102 and 428125.8.peg.2106

35. 4-methyl-3-oxo-pentanoyl-ACPNADP+ oxidoreductase (3OAR4M5), EC 1.1.1.100
   4-methyl-3-oxo-pentanoyl-ACP + H+ + NADPH <=> 4-methyl-3-hydroxy-pentanoyl-ACP + NADP+  (cytosol)
   Genes: 428125.8.peg.1638 or 428125.8.peg.1650 or 428125.8.peg.2105 or 428125.8.peg.2338 or 428125.8.peg.2827

36. 4-methyl-3-hydroxy-pentanoyl-ACP hydro-lyase (3HAD4M5), EC 4.2.1.59
   4-methyl-3-hydroxy-pentanoyl-ACP => 4-methyl-trans-pent-2-enoyl-ACP + H2O  (cytosol)
   Genes: 428125.8.peg.2108

37. 3-methylbutanoyl-ACPmalonyl-[acyl-carrier-protein] C-acyltransferase (decarboxylating) (3OAS3M4), EC 2.3.1.41
   3-methylbutanoyl-ACP,isovaleryl-ACP + H+ + Malonyl-[acyl-carrier protein] => 5-methyl-3-oxo-hexanoyl-ACP + acyl carrier protein + CO2  (cytosol)
   Genes: 428125.8.peg.2102 and 428125.8.peg.2106

38. 5-methyl-3-oxo-hexanoyl-ACPNADP+ oxidoreductase (3OAR5M6), EC 1.1.1.100
   5-methyl-3-oxo-hexanoyl-ACP + H+ + NADPH <=> 5-methyl-3-hydroxy-hexanoyl-ACP + NADP+  (cytosol)
   Genes: 428125.8.peg.1638 or 428125.8.peg.1650 or 428125.8.peg.2105 or 428125.8.peg.2338 or 428125.8.peg.2827

39. 5-methyl-3-hydroxy-hexanoyl-ACP hydro-lyase (3HAD5M6), EC 4.2.1.59
   5-methyl-3-hydroxy-hexanoyl-ACP => 5-methyl-trans-hex-2-enoyl-ACP + H2O  (cytosol)
   Genes: 428125.8.peg.2108

40. 4-methyl-3-oxo-hexanoyl-ACPmalonyl-[acyl-carrier-protein] C-acyltransferase (decarboxylating) (3OAS4M3O6), EC 2.3.1.41
   2-methylbutanoyl-ACP,2-methylbutyryl-ACP + H+ + Malonyl-[acyl-carrier protein] => 4-methyl-3-oxo-hexanoyl-ACP + acyl carrier protein + CO2  (cytosol)
   Genes: 428125.8.peg.2102 and 428125.8.peg.2106

41. 4-methyl-3-oxo-hexanoyl-ACPNADP+ oxidoreductase (3OAR4M6), EC 1.1.1.100
   4-methyl-3-oxo-hexanoyl-ACP + H+ + NADPH <=> 4-methyl-3-hydroxy-hexanoyl-ACP + NADP+  (cytosol)
   Genes: 428125.8.peg.1638 or 428125.8.peg.1650 or 428125.8.peg.2105 or 428125.8.peg.2338 or 428125.8.peg.2827

42. 4-methyl-3-hydroxy-hexanoyl-ACP hydro-lyase (3HAD4M6), EC 4.2.1.59
   4-methyl-3-hydroxy-hexanoyl-ACP => 4-methyl-trans-hex-2-enoyl-ACP + H2O  (cytosol)
   Genes: 428125.8.peg.2108

43. 4-methyl-pentanoyl-ACPmalonyl-[acyl-carrier-protein] C-acyltransferase (decarboxylating) (3OAS4M5), EC 2.3.1.41
   4-methyl-pentanoyl-ACP + H+ + Malonyl-[acyl-carrier protein] => 6-methyl-3-oxo-heptanoyl-ACP + acyl carrier protein + CO2  (cytosol)
   Genes: 428125.8.peg.2102 and 428125.8.peg.2106

44. 6-methyl-3-oxo-heptanoyl-ACPNADP+ oxidoreductase (3OAR6M7), EC 1.1.1.100
   6-methyl-3-oxo-heptanoyl-ACP + H+ + NADPH <=> 6-methyl-3-hydroxy-heptanoyl-ACP + NADP+  (cytosol)
   Genes: 428125.8.peg.1638 or 428125.8.peg.1650 or 428125.8.peg.2105 or 428125.8.peg.2338 or 428125.8.peg.2827

45. 6-methyl-3-hydroxy-heptanoyl-ACP hydro-lyase (3HAD6M7), EC 4.2.1.59
   6-methyl-3-hydroxy-heptanoyl-ACP => 6-methyl-trans-hept-2-enoyl-ACP + H2O  (cytosol)
   Genes: 428125.8.peg.2108

46. 4-methyl-hexanoyl-ACPmalonyl-[acyl-carrier-protein] C-acyltransferase (decarboxylating) (3OAS4M6), EC 2.3.1.41
   4-methyl-hexanoyl-ACP + H+ + Malonyl-[acyl-carrier protein] => 6-methyl-3-oxo-octanoyl-ACP + acyl carrier protein + CO2  (cytosol)
   Genes: 428125.8.peg.2102 and 428125.8.peg.2106

47. 6-methyl-3-oxo-octanoyl-ACPNADP+ oxidoreductase (3OAR6M8), EC 1.1.1.100
   6-methyl-3-oxo-octanoyl-ACP + H+ + NADPH <=> 6-methyl-3-hydroxy-octanoyl-ACP + NADP+  (cytosol)
   Genes: 428125.8.peg.1638 or 428125.8.peg.1650 or 428125.8.peg.2105 or 428125.8.peg.2338 or 428125.8.peg.2827

48. 6-methyl-3-hydroxy-octanoyl-ACP hydro-lyase (3HAD6M8), EC 4.2.1.59
   6-methyl-3-hydroxy-octanoyl-ACP => 6-methyl-trans-oct-2-enoyl-ACP + H2O  (cytosol)
   Genes: 428125.8.peg.2108

49. 5-methyl-hexanoyl-ACPmalonyl-[acyl-carrier-protein] C-acyltransferase (decarboxylating) (3OAS5M6), EC 2.3.1.41
   5-methyl-hexanoyl-ACP + H+ + Malonyl-[acyl-carrier protein] => 7-methyl-3-oxo-octanoyl-ACP + acyl carrier protein + CO2  (cytosol)
   Genes: 428125.8.peg.2102 and 428125.8.peg.2106

50. 7-methyl-3-oxo-octanoyl-ACPNADP+ oxidoreductase (3OAR7M8), EC 1.1.1.100
   7-methyl-3-oxo-octanoyl-ACP + H+ + NADPH <=> 7-methyl-3-hydroxy-octanoyl-ACP + NADP+  (cytosol)
   Genes: 428125.8.peg.1638 or 428125.8.peg.1650 or 428125.8.peg.2105 or 428125.8.peg.2338 or 428125.8.peg.2827

51. 7-methyl-3-hydroxy-octanoyl-ACP hydro-lyase (3HAD7M8), EC 4.2.1.59
   7-methyl-3-hydroxy-octanoyl-ACP => 7-methyl-trans-oct-2-enoyl-ACP + H2O  (cytosol)
   Genes: 428125.8.peg.2108

52. 3-oxoacyl-[acyl-carrier-protein] synthase (n-C6:0) (3OAS60), EC 2.3.1.41
   Butyryl-ACP (n-C4:0ACP) + H+ + Malonyl-[acyl-carrier protein] => 3-Oxohexanoyl-[acyl-carrier protein] + acyl carrier protein + CO2  (cytosol)
   Genes: 428125.8.peg.2102 and 428125.8.peg.2106

53. 3-oxoacyl-[acyl-carrier-protein] reductase (n-C6:0) (3OAR60), EC 1.1.1.100
   3-Oxohexanoyl-[acyl-carrier protein] + H+ + NADPH <=> (R)-3-Hydroxyhexanoyl-[acyl-carrier protein] + NADP+  (cytosol)
   Genes: 428125.8.peg.1638 or 428125.8.peg.1650 or 428125.8.peg.2105 or 428125.8.peg.2338 or 428125.8.peg.2827

54. 3-hydroxyacyl-[acyl-carrier-protein] dehydratase (n-C6:0) (3HAD60), EC 4.2.1.59
   (R)-3-Hydroxyhexanoyl-[acyl-carrier protein] => H2O + trans-Hex-2-enoyl-[acyl-carrier protein]  (cytosol)
   Genes: 428125.8.peg.2108

55. 6-methyl-heptanoyl-ACPmalonyl-[acyl-carrier-protein] C-acyltransferase (decarboxylating) (3OAS6M7), EC 2.3.1.41
   6-methyl-heptanoyl-ACP + H+ + Malonyl-[acyl-carrier protein] => 8-methyl-3-oxo-nonanoyl-ACP + acyl carrier protein + CO2  (cytosol)
   Genes: 428125.8.peg.2102 and 428125.8.peg.2106

56. 8-methyl-3-oxo-nonanoyl-ACPNADP+ oxidoreductase (3OAR8M9), EC 1.1.1.100
   8-methyl-3-oxo-nonanoyl-ACP + H+ + NADPH <=> 8-methyl-3-hydroxy-nonanoyl-ACP + NADP+  (cytosol)
   Genes: 428125.8.peg.1638 or 428125.8.peg.1650 or 428125.8.peg.2105 or 428125.8.peg.2338 or 428125.8.peg.2827

57. 8-methyl-3-hydroxy-nonanoyl-ACP hydro-lyase (3HAD8M9), EC 4.2.1.59
   8-methyl-3-hydroxy-nonanoyl-ACP => 8-methyl-trans-non-2-enoyl-ACP + H2O  (cytosol)
   Genes: 428125.8.peg.2108

58. 6-methyl-octanoyl-ACPmalonyl-[acyl-carrier-protein] C-acyltransferase (decarboxylating) (3OAS6M8), EC 2.3.1.41
   6-methyl-octanoyl-ACP + H+ + Malonyl-[acyl-carrier protein] => 8-methyl-3-oxo-decanoyl-ACP + acyl carrier protein + CO2  (cytosol)
   Genes: 428125.8.peg.2102 and 428125.8.peg.2106

59. 8-methyl-3-oxo-decanoyl-ACPNADP+ oxidoreductase (3OAR8M10), EC 1.1.1.100
   8-methyl-3-oxo-decanoyl-ACP + H+ + NADPH <=> 8-methyl-3-hydroxy-decanoyl-ACP + NADP+  (cytosol)
   Genes: 428125.8.peg.1638 or 428125.8.peg.1650 or 428125.8.peg.2105 or 428125.8.peg.2338 or 428125.8.peg.2827

60. 8-methyl-3-hydroxy-decanoyl-ACP hydro-lyase (3HAD8M10), EC 4.2.1.59
   8-methyl-3-hydroxy-decanoyl-ACP => 8-methyl-trans-dec-2-enoyl-ACP + H2O  (cytosol)
   Genes: 428125.8.peg.2108

61. 7-methyl-octanoyl-ACPmalonyl-[acyl-carrier-protein] C-acyltransferase (decarboxylating) (3OAS7M8), EC 2.3.1.41
   7-methyl-octanoyl-ACP + H+ + Malonyl-[acyl-carrier protein] => 9-methyl-3-oxo-decanoyl-ACP + acyl carrier protein + CO2  (cytosol)
   Genes: 428125.8.peg.2102 and 428125.8.peg.2106

62. 9-methyl-3-oxo-decanoyl-ACPNADP+ oxidoreductase (3OAR9M10), EC 1.1.1.100
   9-methyl-3-oxo-decanoyl-ACP + H+ + NADPH <=> 9-methyl-3-hydroxy-decanoyl-ACP + NADP+  (cytosol)
   Genes: 428125.8.peg.1638 or 428125.8.peg.1650 or 428125.8.peg.2105 or 428125.8.peg.2338 or 428125.8.peg.2827

63. 9-methyl-3-hydroxy-decanoyl-ACP hydro-lyase (3HAD9M10), EC 4.2.1.59
   9-methyl-3-hydroxy-decanoyl-ACP => 9-methyl-trans-dec-2-enoyl-ACP + H2O  (cytosol)
   Genes: 428125.8.peg.2108

64. 3-oxoacyl-[acyl-carrier-protein] synthase (n-C8:0) (3OAS80), EC 2.3.1.41
   H+ + Hexanoyl-ACP (n-C6:0ACP) + Malonyl-[acyl-carrier protein] => 3-Oxooctanoyl-[acyl-carrier protein] + acyl carrier protein + CO2  (cytosol)
   Genes: 428125.8.peg.2102 and 428125.8.peg.2106

65. 3-oxoacyl-[acyl-carrier-protein] reductase (n-C8:0) (3OAR80), EC 1.1.1.100
   3-Oxooctanoyl-[acyl-carrier protein] + H+ + NADPH <=> (R)-3-Hydroxyoctanoyl-[acyl-carrier protein] + NADP+  (cytosol)
   Genes: 428125.8.peg.1638 or 428125.8.peg.1650 or 428125.8.peg.2105 or 428125.8.peg.2338 or 428125.8.peg.2827

66. 3-hydroxyacyl-[acyl-carrier-protein] dehydratase (n-C8:0) (3HAD80), EC 4.2.1.59
   (R)-3-Hydroxyoctanoyl-[acyl-carrier protein] => H2O + trans-Oct-2-enoyl-[acyl-carrier protein]  (cytosol)
   Genes: 428125.8.peg.2108

67. 8-methyl-decanoyl-ACPmalonyl-[acyl-carrier-protein] C-acyltransferase (decarboxylating) (3OAS8M10), EC 2.3.1.41
   8-methyl-decanoyl-ACP + H+ + Malonyl-[acyl-carrier protein] => 10-methyl-3-oxo-dodecanoyl-ACP + acyl carrier protein + CO2  (cytosol)
   Genes: 428125.8.peg.2102 and 428125.8.peg.2106

68. 10-methyl-3-oxo-dodecanoyl-ACPNADP+ oxidoreductase (3OAR10M12), EC 1.1.1.100
   10-methyl-3-oxo-dodecanoyl-ACP + H+ + NADPH <=> 10-methyl-3-hydroxy-dodecanoyl-ACP + NADP+  (cytosol)
   Genes: 428125.8.peg.1638 or 428125.8.peg.1650 or 428125.8.peg.2105 or 428125.8.peg.2338 or 428125.8.peg.2827

69. 10-methyl-3-hydroxy-dodecanoyl-ACP hydro-lyase (3HAD10M12), EC 4.2.1.59
   10-methyl-3-hydroxy-dodecanoyl-ACP => 10-methyl-trans-dodec-2-enoyl-ACP + H2O  (cytosol)
   Genes: 428125.8.peg.2108

70. 8-methyl-nonanoyl-ACPmalonyl-[acyl-carrier-protein] C-acyltransferase (decarboxylating) (3OAS8M9), EC 2.3.1.41
   8-methyl-nonanoyl-ACP + H+ + Malonyl-[acyl-carrier protein] => 10-methyl-3-oxo-undecanoyl-ACP + acyl carrier protein + CO2  (cytosol)
   Genes: 428125.8.peg.2102 and 428125.8.peg.2106

71. 10-methyl-3-oxo-undecanoyl-ACPNADP+ oxidoreductase (3OAR10M11), EC 1.1.1.100
   10-methyl-3-oxo-undecanoyl-ACP + H+ + NADPH <=> 10-methyl-3-hydroxy-undecanoyl-ACP + NADP+  (cytosol)
   Genes: 428125.8.peg.1638 or 428125.8.peg.1650 or 428125.8.peg.2105 or 428125.8.peg.2338 or 428125.8.peg.2827

72. 10-methyl-3-hydroxy-undecanoyl-ACP hydro-lyase (3HAD10M11), EC 4.2.1.59
   10-methyl-3-hydroxy-undecanoyl-ACP => 10-methyl-trans-undec-2-enoyl-ACP + H2O  (cytosol)
   Genes: 428125.8.peg.2108

73. 9-methyl-decanoyl-ACPmalonyl-[acyl-carrier-protein] C-acyltransferase (decarboxylating) (3OAS9M10), EC 2.3.1.41
   9-methyl-decanoyl-ACP + H+ + Malonyl-[acyl-carrier protein] => 11-methyl-3-oxo-dodecanoyl-ACP + acyl carrier protein + CO2  (cytosol)
   Genes: 428125.8.peg.2102 and 428125.8.peg.2106

74. 11-methyl-3-oxo-dodecanoyl-ACPNADP+ oxidoreductase (3OAR11M12), EC 1.1.1.100
   11-methyl-3-oxo-dodecanoyl-ACP + H+ + NADPH <=> 11-methyl-3-hydroxy-dodecanoyl-ACP + NADP+  (cytosol)
   Genes: 428125.8.peg.1638 or 428125.8.peg.1650 or 428125.8.peg.2105 or 428125.8.peg.2338 or 428125.8.peg.2827

75. 11-methyl-3-hydroxy-dodecanoyl-ACP hydro-lyase (3HAD11M12), EC 4.2.1.59
   11-methyl-3-hydroxy-dodecanoyl-ACP => 11-methyl-trans-dodec-2-enoyl-ACP + H2O  (cytosol)
   Genes: 428125.8.peg.2108

76. fatty-acid--CoA ligase (tetradecanoate) (FACOAL140)
   ATP + CoA + tetradecanoate (n-C14:0) <=> AMP + Diphosphate + Tetradecanoyl-CoA (n-C14:0CoA)  (cytosol)
   Genes: 428125.8.peg.1980 or 428125.8.peg.2192 or 428125.8.peg.2195

77. C160 Fatty Acid Activation (FACOAL160i), EC 6.2.1.3
   ATP + CoA + Hexadecanoate (n-C16:0) => AMP + Palmitoyl-CoA (n-C16:0CoA) + Diphosphate  (cytosol)
   Genes: 428125.8.peg.1980 or 428125.8.peg.2192 or 428125.8.peg.2195

78. Fatty-Acid- Coenzyme A Ligase (Hexadecenoate) (FACOAL161)
   ATP + CoA + Hexadecenoate (n-C16:1) <=> AMP + Hexadecenoyl-CoA (n-C16:1CoA) + Diphosphate  (cytosol)
   Genes: 428125.8.peg.1980 or 428125.8.peg.2192 or 428125.8.peg.2195

79. C180 Fatty Acid Activation (FACOAL180i), EC 6.2.1.3
   ATP + CoA + octadecanoate (n-C18:0) => AMP + Diphosphate + Stearoyl-CoA (n-C18:0CoA)  (cytosol)
   Genes: 428125.8.peg.1980 or 428125.8.peg.2192 or 428125.8.peg.2195

80. C181 Fatty Acid Activation (FACOAL181i), EC 6.2.1.3
   ATP + CoA + octadecenoate (n-C18:1) => AMP + Octadecenoyl-CoA (n-C18:1CoA) + Diphosphate  (cytosol)
   Genes: 428125.8.peg.1980 or 428125.8.peg.2192 or 428125.8.peg.2195

81. fatty-acid--CoA ligase (ANTEISO15) (FACOALAI15), EC 6.2.1.3
   ATP + CoA + Fatty acid (Anteiso-C15:0) <=> fa4coa,Anteiso-C15:0 CoA Anteisopentadecanoyl-CoA + AMP + Diphosphate  (cytosol)
   Genes: 428125.8.peg.1980 or 428125.8.peg.2192 or 428125.8.peg.2195

82. fatty-acid--CoA ligase (ANTEISO17) (FACOALAI17), EC 6.2.1.3
   ATP + CoA + Fatty acid (Anteiso-C17:0) <=> fa12coa,Anteiso-C17:0 CoA Anteisoheptadecanoyl-CoA + AMP + Diphosphate  (cytosol)
   Genes: 428125.8.peg.1980 or 428125.8.peg.2192 or 428125.8.peg.2195

83. fatty-acid--CoA ligase (ISO14) (FACOALI14), EC 6.2.1.3
   ATP + CoA + Fatty acid (Iso-C14:0) <=> AMP + fa1coa,Iso-C14:0 CoA Isotetradecanoyl-CoA + Diphosphate  (cytosol)
   Genes: 428125.8.peg.1980 or 428125.8.peg.2192 or 428125.8.peg.2195

84. fatty-acid--CoA ligase (ISO15) (FACOALI15), EC 6.2.1.3
   ATP + CoA + Fatty acid (Iso-C15:0) <=> AMP + fa3coa,Iso-C15:0 CoA Isopentadecanoyl-CoA + Diphosphate  (cytosol)
   Genes: 428125.8.peg.1980 or 428125.8.peg.2192 or 428125.8.peg.2195

85. fatty-acid--CoA ligase (ISO16) (FACOALI16), EC 6.2.1.3
   ATP + CoA + Fatty acid (iso-C16:0) <=> AMP + fa6coa,Iso-C16:0 CoA Isohexadecanoyl-CoA + Diphosphate  (cytosol)
   Genes: 428125.8.peg.1980 or 428125.8.peg.2192 or 428125.8.peg.2195

86. fatty-acid--CoA ligase (ISO17) (FACOALI17), EC 6.2.1.3
   ATP + CoA + Fatty acid (Iso-C17:0) <=> AMP + fa11coa, Iso-C17:0 CoA Isoheptadecanoyl-CoA + Diphosphate  (cytosol)
   Genes: 428125.8.peg.1980 or 428125.8.peg.2192 or 428125.8.peg.2195

87. beta-ketoacyl-ACP synthase (KAS14), EC 2.3.1.41
   Acetyl-ACP + H+ + Malonyl-[acyl-carrier protein] => acyl carrier protein + Acetoacetyl-ACP + CO2  (cytosol)
   Genes: 428125.8.peg.2102 and 428125.8.peg.2106

88. 3-oxoacyl-[acyl-carrier-protein] reductase (n-C4:0) (3OAR40), EC 1.1.1.100
   Acetoacetyl-ACP + H+ + NADPH <=> (3R)-3-Hydroxyacyl-[acyl-carrier protein] + NADP+  (cytosol)
   Genes: 428125.8.peg.1638 or 428125.8.peg.1650 or 428125.8.peg.2105 or 428125.8.peg.2338 or 428125.8.peg.2827

89. 3-hydroxyacyl-[acyl-carrier-protein] dehydratase (n-C4:0) (3HAD40), EC 4.2.1.59
   (3R)-3-Hydroxyacyl-[acyl-carrier protein] => But-2-enoyl-[acyl-carrier protein] + H2O  (cytosol)
   Genes: 428125.8.peg.2108

Genes: 428125.8.peg.2108, 428125.8.peg.1638, 428125.8.peg.1650, 428125.8.peg.2105, 428125.8.peg.2338, 428125.8.peg.2827, 428125.8.peg.2102, 428125.8.peg.2106, 428125.8.peg.1980, 428125.8.peg.2192, 428125.8.peg.2195